# Protein modification > lipidation > glycophosphatidylinositol (GPI) anchor addition > GPI transamidase complex > component PIG-K

Organism: Triticum aestivum
Source: MapMan bin assignment (PLAZA 5.0)

Genes assigned to this bin (6):
LOC123144395, LOC123188746, LOC123136994, LOC123127318, LOC123180184, LOC123107509

Identifier: 18.3.4.2.1
Parent bin: Protein modification > lipidation > glycophosphatidylinositol (GPI) anchor addition > GPI transamidase complex
